Path2Models BMID000000140616: Glycerolipid metabolism
Organism: Sulfobacillus acidophilus (strain ATCC 700253 / DSM 10332 / NAL)
15 reactions and 24 genes.
The model assigns no subsystems; reactions are grouped by the KEGG pathway of their KEGG reaction, so a group may be only a fragment of its pathway. Arrows are two-way because the pipeline did not curate directions.

1. ATP:(R)-glycerate 3-phosphotransferase, EC 2.7.1.31
   H(+) + 3-phospho-D-glycerate + ADP <-> D-glycerate + ATP  (intracellular)
   Genes: Sulac_0232 or MetaCyc_GHYT_245_MONOMER or MetaCyc_GHYT_3556_MONOMER

2. UDP-6-sulfo-6-deoxyglucose sulfohydrolase, EC 3.13.1.1
   H2O + UDP-alpha-D-6-sulfoquinovose <-> UDP-D-glucose(2-) + HSO(3)(-)  (intracellular)
   Genes: Sulac_2897 or MetaCyc_GHYT_2951_MONOMER

3. UDPglucose:1,2-diacylglycerol 3-D-glucosyltransferase, EC 2.4.1.157
   H(+) + UDP + 3-D-Glucosyl-1,2-diacylglycerol <-> UDP-D-glucose(2-) + 1,2-diacyl-sn-glycerol  (intracellular)
   Genes: Sulac_1312

4. ATP:1,2-diacylglycerol 3-phosphotransferase, EC 2.7.1.107
   H(+) + a 1,2-diacylglycerol-3-phosphate + ADP <-> ATP + 1,2-diacyl-sn-glycerol  (intracellular)
   Genes: Sulac_2923 or MetaCyc_GHYT_1422_MONOMER or MetaCyc_GHYT_2977_MONOMER

5. 1,2-diacyl-sn-glycerol 3-phosphate phosphohydrolase, EC 3.1.3.4, 3.1.3.81
   1,2-diacyl-sn-glycerol + phosphate <-> a 1,2-diacylglycerol-3-phosphate + H2O  (intracellular)
   Genes: Sulac_2923

6. acyl-CoA:1-acyl-sn-glycerol-3-phosphate 2-O-acyltransferase, EC 2.3.1.51
   a 1,2-diacylglycerol-3-phosphate + CoA <-> 1-acyl-sn-glycerol 3-phosphate + acyl-CoA  (intracellular)
   Genes: Sulac_0499 or Sulac_1757 or MetaCyc_GHYT_1805_MONOMER

7. acyl-CoA:sn-glycerol-3-phosphate 1-O-acyltransferase, EC 2.3.1.15
   CoA + 1-acyl-sn-glycerol 3-phosphate <-> acyl-CoA + sn-glycerol 3-phosphate(2-)  (intracellular)
   Genes: Sulac_2438

8. ATP:glycerol 3-phosphotransferase, EC 2.7.1.30
   H(+) + sn-glycerol 3-phosphate(2-) + ADP <-> ATP + alditol  (intracellular)
   Genes: Sulac_0935 or MetaCyc_GHYT_960_MONOMER

9. sn-glycerol-3-phosphate phosphohydrolase, EC 3.1.3.21
   H2O + sn-glycerol 3-phosphate(2-) <-> alditol + phosphate  (intracellular)
   Genes: Sulac_0935

10. glycerol:NAD+ 2-oxidoreductase, EC 1.1.1.1, 1.1.1.14, 1.1.1.287, 1.1.1.6, 1.1.99.22
   H(+) + NADH(2-) + glycerone <-> NAD(+) + alditol  (intracellular)

11. 1-acylglycerol acylhydrolase, EC 3.1.1.23, 3.1.1.79
   H2O + a monoacylglycerol <-> H(+) + fatty acid anion + alditol  (intracellular)

12. triacylglycerol acylhydrolase, EC 3.1.1.3, 3.1.1.34, 3.1.1.79
   H2O + a triacylglycerol <-> H(+) + 1,2-diacyl-sn-glycerol + fatty acid anion  (intracellular)
   Genes: MetaCyc_GHYT_36_MONOMER

13. UDPgalactose:1,2-diacylglycerol 3-beta-D-galactosyltransferase, EC 2.4.1.46
   H(+) + UDP + 1,2-diacyl-3-beta-D-galactosyl-sn-glycerol <-> 1,2-diacyl-sn-glycerol + UDP-alpha-D-galactose  (intracellular)
   Genes: MetaCyc_GHYT_1349_MONOMER or MetaCyc_GHYT_1675_MONOMER

14. ATP:glycerone phosphotransferase, EC 2.7.1.29
   H(+) + ADP + glycerone phosphate <-> ATP + glycerone  (intracellular)
   Genes: Sulac_0936 or Sulac_0937 or MetaCyc_GHYT_961_MONOMER or MetaCyc_GHYT_962_MONOMER or MetaCyc_GHYT_963_MONOMER

15. Digalactosyl-diacylglycerol galactohydrolase, EC 3.2.1.22
   3-[alpha-D-galactosyl-(1->6)-beta-D-galactosyl]-1,2-diacyl-sn-glycerol + H2O <-> D-galactopyranose + 1,2-diacyl-3-beta-D-galactosyl-sn-glycerol  (intracellular)
   Genes: Sulac_2211